RNA processing > RNA modification > tRNA methylation
Solanum tuberosum, MapMan bin assignment (PLAZA 5.0)

Identifier: 16.5.7
Parent bin: RNA processing > RNA modification
Child terms with annotated genes: RNA processing > RNA modification > tRNA methylation > TRM6-TRM61 tRNA adenosine-methyltransferase complex (2); RNA processing > RNA modification > tRNA methylation > tRNA guanosine-methyltransferase (TRM5) (1); RNA processing > RNA modification > tRNA methylation > tRNA guanosine-methyltransferase (TRM10) (1); RNA processing > RNA modification > tRNA methylation > tRNA adenosine-methyltransferase (TRM13) (1); RNA processing > RNA modification > tRNA methylation > tRNA cytidine-methyltransferase (TRM140) (1); RNA processing > RNA modification > tRNA methylation > TRM7-TRM732/TRM734 tRNA cytidine/guanosine-methyltransferase complex (1); RNA processing > RNA modification > tRNA methylation > TRM8-TRM82 tRNA guanosine-methyltransferase complex (2); RNA processing > RNA modification > tRNA methylation > TRM9-TRM112 tRNA uridine-methyltransferase complex (2); RNA processing > RNA modification > tRNA methylation > TRM11-TRM112 tRNA guanosine-methyltransferase complex (2); RNA processing > RNA modification > tRNA methylation > tRNA guanosine-methyltransferase (TRM1) (3); RNA processing > RNA modification > tRNA methylation > tRNA uridine-methyltransferase (TRM2) (1); RNA processing > RNA modification > tRNA methylation > tRNA cytidine-methyltransferase (TRM4) (1)

RNA processing > RNA modification > tRNA methylation > TRM6-TRM61 tRNA adenosine-methyltransferase complex (2):
LOC102597671, LOC102594727

RNA processing > RNA modification > tRNA methylation > tRNA guanosine-methyltransferase (TRM5) (1):
- LOC102585129 (tRNA (guanine(37)-N1)-methyltransferase 1)

RNA processing > RNA modification > tRNA methylation > tRNA guanosine-methyltransferase (TRM10) (1):
- PGSC0003DMG400013365

RNA processing > RNA modification > tRNA methylation > tRNA adenosine-methyltransferase (TRM13) (1):
LOC102589230

RNA processing > RNA modification > tRNA methylation > tRNA cytidine-methyltransferase (TRM140) (1):
- LOC102580690 (uncharacterized methyltransferase C3H7.11-like)

RNA processing > RNA modification > tRNA methylation > TRM7-TRM732/TRM734 tRNA cytidine/guanosine-methyltransferase complex (1):
- LOC102604025 (putative tRNA (cytidine(32)/guanosine(34)-2'-O)-methyltransferase)

RNA processing > RNA modification > tRNA methylation > TRM8-TRM82 tRNA guanosine-methyltransferase complex (2):
- LOC102591334 (tRNA (guanine-N(7)-)-methyltransferase non-catalytic subunit wdr4)
- PGSC0003DMG400010428

RNA processing > RNA modification > tRNA methylation > TRM9-TRM112 tRNA uridine-methyltransferase complex (2):
LOC102579838, PGSC0003DMG401027564

RNA processing > RNA modification > tRNA methylation > TRM11-TRM112 tRNA guanosine-methyltransferase complex (2):
- LOC102579838 (multifunctional methyltransferase subunit TRM112-like protein At1g22270)
- LOC102592975 (tRNA (guanine(10)-N2)-methyltransferase homolog)

RNA processing > RNA modification > tRNA methylation > tRNA guanosine-methyltransferase (TRM1) (3):
LOC102602420 PGSC0003DMG401007649 PGSC0003DMG402007649

RNA processing > RNA modification > tRNA methylation > tRNA uridine-methyltransferase (TRM2) (1):
- LOC102599993 (uncharacterized RNA methyltransferase PG_1095)

RNA processing > RNA modification > tRNA methylation > tRNA cytidine-methyltransferase (TRM4) (1):
LOC102590670
